Tetrahydrofolate biosynthesis in Scopulibacillus darangshiensis

Class: Cofactor biosynthesis. Proteins placed by automatic annotation (unreviewed entries).

Sub-pathway: 2-amino-4-hydroxy-6-hydroxymethyl-7,8-dihydropteridine diphosphate from 7,8-dihydroneopterin triphosphate
Step 3 of 4: dihydroneopterin aldolase (EC 4.1.2.25). Genes: EV207_1756 (A0A4V6NQC2)
  7,8-dihydroneopterin = 6-hydroxymethyl-7,8-dihydropterin + glycolaldehyde [RHEA:10540]
Step 4 of 4: 2-amino-4-hydroxy-6-hydroxymethyldihydropteridine diphosphokinase (EC 2.7.6.3). Genes: EV207_1757 (A0A4R2N9Q6)
  6-hydroxymethyl-7,8-dihydropterin + ATP = (7,8-dihydropterin-6-yl)methyl diphosphate + AMP + H(+) [RHEA:11412]

Sub-pathway: 7,8-dihydrofolate from 2-amino-4-hydroxy-6-hydroxymethyl-7,8-dihydropteridine diphosphate and 4-aminobenzoate
Step 1 of 2: dihydropteroate synthase (EC 2.5.1.15). Genes: EV207_1755 (A0A4R2N9Y7)
  (7,8-dihydropterin-6-yl)methyl diphosphate + 4-aminobenzoate = 7,8-dihydropteroate + diphosphate [RHEA:19949]

Sub-pathway: 5,6,7,8-tetrahydrofolate from 7,8-dihydrofolate
Step 1 of 1: dihydrofolate reductase (EC 1.5.1.3). Genes: EV207_11840 (A0A4R2NYA2)
  (6S)-5,6,7,8-tetrahydrofolate + NADP(+) = 7,8-dihydrofolate + NADPH + H(+) [RHEA:15009]
